# mRNA surveillance pathway - Moniliophthora perniciosa
KEGG pathway mpr03015
Organism: Moniliophthora perniciosa (Eukaryotes > Fungi > Basidiomycetes > Agaricomycetes)
Genes are placed on KEGG's reference pathway by orthology. The organism may not use every step.
Class: Genetic Information Processing > Translation

Interactions and regulation
The complex of MPER_01402 [FIP1L1] + MPER_06944 [CPSF2] binds the complex of MPER_12171 [PFS2] + MPER_13437 [WDR82] + MPER_07062 [PPP1C]/MPER_11255 [PPP1C].
MPER_08256 [MSI] binds MPER_10046 [PABPC].
The complex of MPER_01089 [UPF1]/MPER_04754 [UPF1]/MPER_10533 [UPF1] + MPER_03021 [UPF2] binds MPER_05248 [ERF3]/MPER_05784 [ERF3].
MPER_05248 [ERF3]/MPER_05784 [ERF3] binds MPER_10046 [PABPC].

Genes
MPER_03721: hypothetical protein [K12876]
MPER_03224: hypothetical protein [K12877]
MPER_00593: hypothetical protein [K13025; EC 5.6.2.7]
MPER_06931: hypothetical protein [K14324]
MPER_12020: hypothetical protein [K14284]
MPER_07065: hypothetical protein [K12812; EC 5.6.2.7]
MPER_03357: hypothetical protein [K14396]
MPER_04379: hypothetical protein [K14397]
MPER_10614: hypothetical protein [K14376; EC 2.7.7.19]
MPER_07247: hypothetical protein [K14399; EC 2.7.1.78]
MPER_06944: hypothetical protein [K14402]
MPER_01402: hypothetical protein [K14405]
MPER_12171: hypothetical protein [K15542]
MPER_13437: hypothetical protein [K14962]
MPER_07062: hypothetical protein [K06269; EC 3.1.3.16]
MPER_11255: hypothetical protein [K06269; EC 3.1.3.16]
MPER_12049: hypothetical protein [K14408]
MPER_05983: hypothetical protein [K14408]
MPER_09800: hypothetical protein [K14408]
MPER_08256: hypothetical protein [K14411]
MPER_10046: hypothetical protein [K13126]
MPER_05248: hypothetical protein [K03267]
MPER_05784: hypothetical protein [K03267]
MPER_04754: hypothetical protein [K14326; EC 5.6.2.5, 5.6.2.3]
MPER_01089: hypothetical protein [K14326; EC 5.6.2.5, 5.6.2.3]
MPER_10533: hypothetical protein [K14326; EC 5.6.2.5, 5.6.2.3]
MPER_03021: hypothetical protein [K14327]
MPER_06958: hypothetical protein [K04354]
MPER_08963: hypothetical protein [K11584]
MPER_04867: hypothetical protein [K06965]
